One subsystem of Lelliottia_amnigena_S13_bc13_testmultiplegenomes (TheMEMOLab/SalmonMicrobialGenomeAtlas_SMGA), a genome-scale metabolic model of Lelliottia amnigena: 19 reactions and 22 genes.
The model file names no subsystems; reactions are grouped by the subsystem or pathway that their identifiers have in BiGG, VMH, KEGG or MetaCyc, so a group may be only a fragment of its pathway.

1. UTP alpha D glucose 1 phosphate uridylyltransferase, EC 2.7.7.9
   UTP + D-Glucose 1-phosphate -> Diphosphate + UDPglucose  (cytosol)
   Genes: Lelliottia_amnigena_S13_bc13__testmultiplegenomes.RAST.CDS.950 or Lelliottia_amnigena_S13_bc13__testmultiplegenomes.RAST.CDS.493

2. UDP glucose NAD plus 6 oxidoreductase, EC 1.1.1.22
   H2O + 2 NAD+ + UDPglucose <-> 3 H+ + 2 NADH + UDP-D-glucuronate  (cytosol)
   Genes: Lelliottia_amnigena_S13_bc13__testmultiplegenomes.RAST.CDS.507 or Lelliottia_amnigena_S13_bc13__testmultiplegenomes.RAST.CDS.506

3. D xylose aldose ketose isomerase, EC 5.3.1.5
   D-Xylose <-> D-Xylulose  (cytosol)
   Genes: Lelliottia_amnigena_S13_bc13__testmultiplegenomes.RAST.CDS.3670

4. ATP D xylulose 5 phosphotransferase, EC 2.7.1.17
   ATP + D-Xylulose -> H+ + ADP + D-Xylulose 5-phosphate  (cytosol)
   Genes: Lelliottia_amnigena_S13_bc13__testmultiplegenomes.RAST.CDS.3669

5. L ribulose 5 phosphate 4 epimerase, EC 5.1.3.4
   L-Ribulose 5-phosphate <-> D-Xylulose 5-phosphate  (cytosol)
   Genes: Lelliottia_amnigena_S13_bc13__testmultiplegenomes.RAST.CDS.3153

6. D glucuronate aldose ketose isomerase, EC 5.3.1.12
   D-Glucuronate <-> D-Fructuronate  (cytosol)
   Genes: Lelliottia_amnigena_S13_bc13__testmultiplegenomes.RAST.CDS.4617

7. D Mannonate NAD plus 5 oxidoreductase, EC 1.1.1.57
   NAD+ + D-Mannonate <-> H+ + NADH + D-Fructuronate  (cytosol)
   Genes: Lelliottia_amnigena_S13_bc13__testmultiplegenomes.RAST.CDS.1557

8. ATP D ribulose 5 phosphotransferase, EC 2.7.1.16, 2.7.1.47
   ATP + D-Ribulose -> H+ + ADP + D-Ribulose 5-phosphate  (cytosol)
   Genes: Lelliottia_amnigena_S13_bc13__testmultiplegenomes.RAST.CDS.3151

9. D altronate hydro lyase 2 dehydro 3 deoxy D gluconate forming, EC 4.2.1.7
   D-Altronate -> H2O + 2-Dehydro-3-deoxy-D-gluconate  (cytosol)
   Genes: Lelliottia_amnigena_S13_bc13__testmultiplegenomes.RAST.CDS.4618

10. 2 Dehydro 3 deoxy D gluconate NAD plus 5 oxidoreductase, EC 1.1.1.125, 1.1.1.127
   NAD+ + 2-Dehydro-3-deoxy-D-gluconate <-> H+ + NADH + 2,5-Diketo-3-deoxy-D-gluconate  (cytosol)
   Genes: Lelliottia_amnigena_S13_bc13__testmultiplegenomes.RAST.CDS.4888 or Lelliottia_amnigena_S13_bc13__testmultiplegenomes.RAST.CDS.1930

11. 5 Dehydro 4 deoxy D glucuronate ketol isomerase, EC 5.3.1.17
   5 Dehydro 4 deoxy D glucuronate <-> 2,5-Diketo-3-deoxy-D-gluconate  (cytosol)
   Genes: Lelliottia_amnigena_S13_bc13__testmultiplegenomes.RAST.CDS.4887

12. L Arabinose aldose ketose isomerase, EC 5.3.1.4
   L-Arabinose <-> L-Ribulose  (cytosol)
   Genes: Lelliottia_amnigena_S13_bc13__testmultiplegenomes.RAST.CDS.3152

13. ATP L ribulose 5 phosphotransferase, EC 2.7.1.16
   ATP + L-Ribulose -> H+ + ADP + L-Ribulose 5-phosphate  (cytosol)
   Genes: Lelliottia_amnigena_S13_bc13__testmultiplegenomes.RAST.CDS.3151

14. ATP L xylulose 1 phosphotransferase, EC 2.7.1.5
   ATP + L-Xylulose -> H+ + ADP + xu1p_L  (cytosol)
   Genes: Lelliottia_amnigena_S13_bc13__testmultiplegenomes.RAST.CDS.3969 or Lelliottia_amnigena_S13_bc13__testmultiplegenomes.RAST.CDS.3968

15. L lyxose aldose ketose isomerase, EC 5.3.1.-
   L-Xylulose <-> L-Lyxose  (cytosol)
   Genes: Lelliottia_amnigena_S13_bc13__testmultiplegenomes.RAST.CDS.3967

16. D Galacturonate aldose ketose isomerase, EC 5.3.1.12
   D-Galacturonate <-> D-Tagaturonate  (cytosol)
   Genes: Lelliottia_amnigena_S13_bc13__testmultiplegenomes.RAST.CDS.4617

17. D Altronate NAD plus 3 oxidoreductase, EC 1.1.1.58
   NAD+ + D-Altronate <-> H+ + NADH + D-Tagaturonate  (cytosol)
   Genes: Lelliottia_amnigena_S13_bc13__testmultiplegenomes.RAST.CDS.1430 or Lelliottia_amnigena_S13_bc13__testmultiplegenomes.RAST.CDS.1430

18. D Galacturonate aldose ketose isomerase, EC 5.3.1.12
   D-Galacturonate <-> D-Tagaturonate  (cytosol)
   Genes: Lelliottia_amnigena_S13_bc13__testmultiplegenomes.RAST.CDS.4617

19. D mannonate hydro lyase, EC 4.2.1.8
   D-Mannonate -> H2O + 2-Dehydro-3-deoxy-D-gluconate  (cytosol)
   Genes: Lelliottia_amnigena_S13_bc13__testmultiplegenomes.RAST.CDS.336 or Lelliottia_amnigena_S13_bc13__testmultiplegenomes.RAST.CDS.1561 or Lelliottia_amnigena_S13_bc13__testmultiplegenomes.RAST.CDS.1562

Subsystem: Pentose and glucuronate interconversions